Protein processing in endoplasmic reticulum - Pseudalgibacter alginicilyticus
KEGG pathway ahz04141
Organism: Pseudalgibacter alginicilyticus (Prokaryotes > Bacteria > Bacteroidota > Pseudalgibacter)
Projected from a reference pathway through KEGG orthologs, so not all of it need apply to this organism.
Class: Genetic Information Processing > Folding, sorting and degradation

[Genes]
- APS56_05035: molecular chaperone Hsp90 [K04079]
- APS56_05660: heat-shock protein [K13993]
